Organism: Beta vulgaris subsp. vulgaris
Source: MapMan bin assignment (MapMan store resource 534)

Genes assigned to this bin (1):
- bv_035360_errp

MapMan bin: Protein homeostasis > ubiquitin-proteasome system > 26S proteasome > 20S core particle > assembly > PAC1-PAC2 assembly chaperone dimer > component PAC2
Identifier: 19.2.5.1.3.1.2
Parent bin: Protein homeostasis > ubiquitin-proteasome system > 26S proteasome > 20S core particle > assembly > PAC1-PAC2 assembly chaperone dimer
